Organism: Roseimicrobium ORNL1, genome GCF_011044495.1 (Verrucomicrobiota); 6 of 16 orthologous groups of one pathway present.

- RpoA, DNA-directed RNA polymerase, alpha subunit/40 kD subunit (COG0202): G5S37_RS22275 (WP_165206787.1, 373 aa)
- RpoB, DNA-directed RNA polymerase, beta subunit/140 kD subunit (COG0085): G5S37_RS02525 (WP_165200467.1, 1279 aa)
- RpoC, DNA-directed RNA polymerase, beta' subunit/160 kD subunit (COG0086): G5S37_RS02530 (WP_165200469.1, 1379 aa)
- RpoD, DNA-directed RNA polymerase, sigma subunit (sigma70/sigma32) (COG0568): G5S37_RS01320 (WP_240914774.1, 296 aa)
- RpoE, DNA-directed RNA polymerase specialized sigma subunit, sigma24 family (COG1595): G5S37_RS01620 (WP_165200096.1, 193 aa), G5S37_RS01905 (WP_165200214.1, 203 aa), G5S37_RS03865 (WP_165201022.1, 243 aa), G5S37_RS03925 (WP_165201045.1, 239 aa), G5S37_RS04330 (WP_165201204.1, 224 aa), G5S37_RS04370 (WP_165201219.1, 199 aa), G5S37_RS06820 (WP_165202068.1, 195 aa), G5S37_RS07160 (WP_240914826.1, 207 aa), G5S37_RS09190 (WP_113960458.1, 181 aa), G5S37_RS09640 (WP_165203140.1, 194 aa), G5S37_RS10280 (WP_165203399.1, 180 aa), G5S37_RS11610 (WP_165203908.1, 180 aa), G5S37_RS11670 (WP_165203940.1, 307 aa), G5S37_RS13060 (WP_165204571.1, 436 aa), G5S37_RS13305 (WP_165204655.1, 441 aa), G5S37_RS13605 (WP_165204779.1, 177 aa), G5S37_RS13780 (WP_206026444.1, 287 aa), G5S37_RS13840 (WP_165204862.1, 188 aa), G5S37_RS14645 (WP_240914877.1, 222 aa), G5S37_RS20105 (WP_165206230.1, 196 aa), G5S37_RS20135 (WP_206026073.1, 177 aa), G5S37_RS20180 (WP_165206244.1, 243 aa), G5S37_RS20660 (WP_165206335.1, 174 aa), G5S37_RS20780 (WP_165206358.1, 233 aa), G5S37_RS21270 (WP_206026087.1, 228 aa), G5S37_RS21345 (WP_165206467.1, 222 aa), G5S37_RS22200 (WP_165206760.1, 175 aa), G5S37_RS23800 (WP_165207347.1, 167 aa), G5S37_RS24015 (WP_165207388.1, 256 aa), G5S37_RS24585 (WP_165207553.1, 223 aa), G5S37_RS24655 (WP_165207581.1, 414 aa), G5S37_RS25260 (WP_165207838.1, 208 aa), G5S37_RS27135 (WP_165208542.1, 180 aa), G5S37_RS28445 (WP_165209155.1, 168 aa), G5S37_RS28930 (WP_165209420.1, 257 aa), G5S37_RS29080 (WP_165209510.1, 206 aa), G5S37_RS29480 (WP_206026206.1, 245 aa), G5S37_RS31180 (WP_165210687.1, 185 aa), G5S37_RS31280 (WP_240914757.1, 247 aa)
- RpoN, DNA-directed RNA polymerase specialized sigma subunit, sigma54 homolog (COG1508): G5S37_RS19835 (WP_165206179.1, 466 aa)
Not found in this genome: RpoE (COG3343), RpoEps (COG5503), RpoF (COG1460), RpoZ (COG1758), FliA (COG1191), RPB5 (COG2012), RPB7 (COG1095), RPB9 (COG1594), RPB11 (COG1761), RPC10 (COG1996)

Pathway or system: RNA polymerase.
